Reproductive meristem phase change

Organism: Arachis ipaensis
Source: Plant Reactome R-AIP-9608575; GO: vegetative to reproductive phase transition of meristem (GO:0010228)

Inferred computationally, by protein orthology, from the curated rice pathway; names of forms and residue numbers follow that pathway's proteins.

Part of: Reproductive structure development

Steps (the source gives no order; links and order are inferred where one step's product is used by another):

Step 1. Localization of GRF10
Inputs: Homologues of GRF10 [cytosol]
Outputs: Homologues of GRF10 [nucleoplasm]
Where:
  Homologues of GRF10 = any of Araip.ZC6G8, Araip.Z7CL1, Araip.M2V13
Leads to: step 2

Step 2. GRF10:GIF1 complex formation
Inputs: Araip.87TAW + Homologues of GRF10
Outputs: GRF10:GIF1 complex
Compartment: nucleoplasm
Where:
  GRF10:GIF1 complex = complex of Araip.87TAW, Homologues of GRF10

Step 3. Localization of GRF6
Inputs: Homologues of GRF6 [cytosol]
Outputs: Homologues of GRF6 [nucleoplasm]
Where:
  Homologues of GRF6 = any of Araip.6YN77, Araip.H1W3S
Leads to: step 4

Step 4. GRF6:GIF1 complex formation
Inputs: Araip.87TAW + Homologues of GRF6
Outputs: GRF6:GIF1 complex
Compartment: nucleoplasm
Where:
  GRF6:GIF1 complex = complex of Araip.87TAW, Homologues of GRF6

Step 5. Localization of IDS1
Inputs: Araip.ICE1V [cytosol]
Outputs: Araip.ICE1V [nucleoplasm]
Leads to: step 7, step 8

Step 6. Localization of SNB
Inputs: Araip.ICE1V [cytosol]
Outputs: Araip.ICE1V [nucleoplasm]
Leads to: step 7, step 8

Step 7. IDS1:ASP1 complex formation
Inputs: Araip.JKM82 + Araip.ICE1V
Outputs: IDS1:ASP1 complex
Compartment: nucleoplasm
Where:
  IDS1:ASP1 complex = complex of Araip.JKM82, Araip.ICE1V

Step 8. SNB:ASP1 complex formation
Inputs: Araip.JKM82 + Araip.ICE1V
Outputs: IDS1:ASP1 complex
Compartment: nucleoplasm

Step 9. Localization of GAMYB
Inputs: Homologues of GAMYB [cytosol]
Outputs: Homologues of GAMYB [nucleoplasm]
Where:
  Homologues of GAMYB = any of Araip.WVE7Q, Araip.19NMA, Araip.0279H

Step 10. Localization of SPL17
Inputs: Homologues of SPL17 [cytosol]
Outputs: Homologues of SPL17 [nucleoplasm]
Where:
  Homologues of SPL17 = any of Araip.EDF1T, Araip.ZWY76, Araip.FY8VC, Araip.W5573

Step 11. Localization of SPL14
Inputs: Homologues of IPA1 (SPL14) [cytosol]
Outputs: Homologues of IPA1 (SPL14) [nucleoplasm]
Where:
  Homologues of IPA1 (SPL14) = any of Araip.EDF1T, Araip.ZWY76, Araip.FY8VC, Araip.W5573

Step 12. Conversion of inactive cytokinin to active cytokinin
Inputs: H2O + 9-ribosyl-trans-zeatin 5'-phosphate [cytosol]
Outputs: trans-zeatin [cytosol] + D-ribose 5-phosphate [cytosol]
Catalyst: Homologues of LOG [cytosol], hydrolase activity, hydrolyzing N-glycosyl compounds (EC 3.2.2)
Where:
  D-ribose 5-phosphate = D-ribofuranose 5-phosphate(2-)
  Homologues of LOG = any of Araip.DX331, Araip.A3A9L, Araip.65BCM

Step 13. Localization of AFB2
Inputs: Homologues of AFB2 [cytosol]
Outputs: Homologues of TIR1 [nucleoplasm]
Where:
  Homologues of AFB2 = any of Araip.GEB4W, Araip.774UX, Araip.S1Y13, Araip.Y1FMZ, Araip.0E25I
  Homologues of TIR1 = any of Araip.GEB4W, Araip.774UX, Araip.S1Y13, Araip.Y1FMZ, Araip.0E25I

Step 14. Localization of TIR1
Inputs: Homologues of AFB2 [cytosol]
Outputs: Homologues of TIR1 [nucleoplasm]

Participating genes (23): Araip.0279H, Araip.0E25I, Araip.19NMA, Araip.65BCM, Araip.6YN77, Araip.774UX, Araip.87TAW, Araip.A3A9L, Araip.DX331, Araip.EDF1T, Araip.FY8VC, Araip.GEB4W, Araip.H1W3S, Araip.ICE1V, Araip.JKM82, Araip.M2V13, Araip.S1Y13, Araip.W5573, Araip.WVE7Q, Araip.Y1FMZ, Araip.Z7CL1, Araip.ZC6G8, Araip.ZWY76